Organism: Oryza sativa Kitaake
Source: MapMan bin assignment (PLAZA 5.0)

Monoacylglycerol (8):
OsKitaake01g147700, OsKitaake01g284300, OsKitaake01g392100, OsKitaake05g133400, OsKitaake07g193200, OsKitaake10g018300, OsKitaake12g000500, OsKitaake12g088300

Subgroup 2 (11):
OsKitaake01g334400, OsKitaake02g345900, OsKitaake03g386300, OsKitaake04g061500, OsKitaake04g292200, OsKitaake05g040100, OsKitaake06g076600, OsKitaake06g225300, OsKitaake08g224100, OsKitaake09g002700, OsKitaake11g160000

MapMan bin: Lipid metabolism > lipid degradation > triacylglycerol lipase activities
Identifier: 5.7.1
Parent bin: Lipid metabolism > lipid degradation
Child terms with annotated genes: Lipid metabolism > lipid degradation > triacylglycerol lipase activities > monoacylglycerol lipase (8); Lipid metabolism > lipid degradation > triacylglycerol lipase activities > diacyl-/triacylglycerol lipase activities (11)
